# Taurine and hypotaurine metabolism - Streptomyces tubbatahanensis
KEGG pathway stub00430
Organism: Streptomyces tubbatahanensis (Prokaryotes > Bacteria > Actinomycetota > Streptomyces)
Derived from the reference map by orthology, which does not show that the pathway is active here.
Class: Metabolism > Metabolism of other amino acids

## Phosphate acetyltransferase-acetate kinase pathway, acetyl-CoA => acetate (module M00579, complete in this genome)
Step 1: Acetyl-CoA <=> Acetyl phosphate. Acetyl-CoA + Orthophosphate <=> CoA + Acetyl phosphate (R00230, EC 2.3.1.8). Catalysed by phosphate acetyltransferase: pta (MMF93_23305).
Step 2: Acetyl phosphate <=> Acetate. ATP + Acetate <=> ADP + Acetyl phosphate (R00315, EC 2.7.2.1). Catalysed by acetate kinase: MMF93_23300.

## Further reactions
  L-Cysteate => Taurine. L-Cysteate <=> Taurine + CO2 (R01682, EC 4.1.1.15). Catalysed by glutamate decarboxylase: MMF93_32070.
  2-Oxoglutarate + Taurine => L-Glutamate + Sulfoacetaldehyde. Taurine + 2-Oxoglutarate <=> Sulfoacetaldehyde + L-Glutamate (R01684, EC 2.6.1.55). Catalysed by taurine---2-oxoglutarate transaminase: MMF93_02155, MMF93_17575.
  Sulfoacetaldehyde => Acetyl phosphate + Sulfite. Sulfoacetaldehyde + Orthophosphate <=> Acetyl phosphate + Sulfite (R05651, EC 2.3.3.15). Catalysed by sulfoacetaldehyde acetyltransferase: xsc (MMF93_01180).
  L-Glutamate => 2-Oxoglutarate. L-Glutamate + NAD+ + H2O <=> 2-Oxoglutarate + Ammonia + NADH + H+ (R00243, EC 1.4.1.2). Catalysed by glutamate dehydrogenase: MMF93_13105.
  Taurine => 5-L-Glutamyl-taurine. (5-L-Glutamyl)-peptide + Taurine <=> Peptide + 5-L-Glutamyl-taurine (R01687, EC 2.3.2.2). Catalysed by gamma-glutamyltranspeptidase / glutathione hydrolase: ggt (MMF93_27165).
  Taurine => Aminoacetaldehyde + Sulfite. Taurine + 2-Oxoglutarate + Oxygen <=> Sulfite + Aminoacetaldehyde + Succinate + CO2 (R05320, EC 1.14.11.17). Catalysed by taurine dioxygenase: MMF93_19130.
  L-Alanine <=> Pyruvate. L-Alanine + NAD+ + H2O <=> Pyruvate + Ammonia + NADH + H+ (R00396, EC 1.4.1.1). Catalysed by alanine dehydrogenase: ald (MMF93_01205), ald (MMF93_06855).
  3-Sulfino-L-alanine => Hypotaurine. 3-Sulfino-L-alanine <=> Hypotaurine + CO2 (R02466, EC 4.1.1.15). Catalysed by glutamate decarboxylase: MMF93_32070.

## Modules complete in this genome
  Phosphate acetyltransferase-acetate kinase pathway, acetyl-CoA => acetate (M00579)
